Lipopolysaccharide biosynthesis in Photorhabdus laumondii subsp. laumondii TTO1

Class: Bacterial outer membrane biogenesis. Proteins placed by automatic annotation (unreviewed entries).

Member: 3-deoxy-manno-octulosonate-8-phosphatase (EC 3.1.3.45). Genes: plu4037 (Q7N060)
  3-deoxy-alpha-D-manno-2-octulosonate-8-phosphate + H2O = 3-deoxy-alpha-D-manno-oct-2-ulosonate + phosphate [RHEA:11500]
Member: Kdo2-lipid IVA acyltransferase (EC 2.3.1.241). Genes: htrB (plu1814, Q7N5W5)
  an alpha-Kdo-(2->4)-alpha-Kdo-(2->6)-lipid IVA + a fatty acyl-[ACP] = an alpha-Kdo-(2->4)-alpha-Kdo-(2->6)-(acyl)-lipid IVA + holo-[ACP] [RHEA:69396]
Member: acyl-Kdo2-lipid IVA acyltransferase (EC 2.3.1.243). Genes: msbB (plu2117, Q7MB40)
  an alpha-Kdo-(2->4)-alpha-Kdo-(2->6)-(acyl)-lipid IVA + a fatty acyl-[ACP] = an alpha-Kdo-(2->4)-alpha-Kdo-(2->6)-lipid A + holo-[ACP] [RHEA:69400]
Member: Kdo2-lipid A phosphotransferase (EC 2.7.4.29). Genes: lpxT (plu2863, Q7N358)
  an alpha-Kdo-(2->4)-alpha-Kdo-(2->6)-lipid A + di-trans,octa-cis-undecaprenyl diphosphate = an alpha-D-Kdo-(2->4)-alpha-D-Kdo-(2->6)-lipid A 1-diphosphate + di-trans,octa-cis-undecaprenyl phosphate [RHEA:74291]
